Organism: Microbispora rosea. Proteins placed by automatic annotation (unreviewed entries).

Sub-pathway: (S)-dihydroorotate from bicarbonate
Step 1 of 3: carbamoyl-phosphate synthase (glutamine-hydrolyzing) (EC 6.3.5.5); glutaminase (EC 3.5.1.2). Genes: carA (SAMN05421833_101297, A0A1N6R9W3)
  hydrogencarbonate + L-glutamine + 2 ATP + H2O = carbamoyl phosphate + L-glutamate + 2 ADP + phosphate + 2 H(+) [RHEA:18633]
  L-glutamine + H2O = L-glutamate + NH4(+) [RHEA:15889]
Step 1 of 3: carbamoyl-phosphate synthase (glutamine-hydrolyzing) (EC 6.3.5.5); carbamoyl-phosphate synthase (ammonia) (EC 6.3.4.16). Genes: carB (SAMN05421833_101298, A0A1N6RA91)
  hydrogencarbonate + L-glutamine + 2 ATP + H2O = carbamoyl phosphate + L-glutamate + 2 ADP + phosphate + 2 H(+) [RHEA:18633]
  hydrogencarbonate + NH4(+) + 2 ATP = carbamoyl phosphate + 2 ADP + phosphate + 2 H(+) [RHEA:18029]
Step 2 of 3: aspartate carbamoyltransferase (EC 2.1.3.2). Genes: pyrB (SAMN05421833_101295, A0A1N6R9V4)
  carbamoyl phosphate + L-aspartate = N-carbamoyl-L-aspartate + phosphate + H(+) [RHEA:20013]
Step 3 of 3: dihydroorotase (EC 3.5.2.3). Genes: pyrC (SAMN05421833_101296, A0A1N6R9T8)
  (S)-dihydroorotate + H2O = N-carbamoyl-L-aspartate + H(+) [RHEA:24296]

Sub-pathway: orotate from (S)-dihydroorotate (quinone route)
Step 1 of 1: dihydroorotate dehydrogenase (quinone) (EC 1.3.5.2). Genes: pyrD (SAMN05421833_120106, A0A1N7F3F9)
  (S)-dihydroorotate + a quinone = orotate + a quinol [RHEA:30187]

Sub-pathway: UMP from orotate
Step 1 of 2: orotate phosphoribosyltransferase (EC 2.4.2.10). Genes: pyrE (SAMN05421833_112124, A0A1N7CPZ5)
  orotidine 5'-phosphate + diphosphate = orotate + 5-phospho-alpha-D-ribose 1-diphosphate [RHEA:10380]
Step 2 of 2: orotidine-5'-phosphate decarboxylase (EC 4.1.1.23). Genes: pyrF (SAMN05421833_101301, A0A1N6RAE4)
  orotidine 5'-phosphate + H(+) = UMP + CO2 [RHEA:11596]

Not placed at a step:
Member. Genes: pyrD (SAMN05421833_101300, A0A1N6RAV4)
  (S)-dihydroorotate + A = orotate + AH2 [RHEA:18073]

Pathway: UMP biosynthesis via de novo pathway (pyrimidine metabolism) in Microbispora rosea.
